Vitamin B6 metabolism - Anaeromyxobacter oryzae
KEGG pathway aory00750
Organism: Anaeromyxobacter oryzae (Prokaryotes > Bacteria > Myxococcota > Anaeromyxobacter)
Genes are placed on KEGG's reference pathway by orthology. The organism may not use every step.
Class: Metabolism > Metabolism of cofactors and vitamins

Pyridoxal phosphate biosynthesis, erythrose-4P => pyridoxal-P (module M00124, partly present)
1) D-Erythrose 4-phosphate <=> 4-Phospho-D-erythronate. Reaction R01825. No gene is listed for this step.
2) 4-Phospho-D-erythronate <=> 2-Oxo-3-hydroxy-4-phosphobutanoate. Reaction R04210. No gene is listed for this step.
3) 2-Oxo-3-hydroxy-4-phosphobutanoate <=> O-Phospho-4-hydroxy-L-threonine. O-Phospho-4-hydroxy-L-threonine + 2-Oxoglutarate <=> 2-Oxo-3-hydroxy-4-phosphobutanoate + L-Glutamate (R05085, EC 2.6.1.52). Catalysed by phosphoserine aminotransferase: serC (AMOR_50440).
4) O-Phospho-4-hydroxy-L-threonine => 2-Amino-3-oxo-4-phosphonooxybutyrate. O-Phospho-4-hydroxy-L-threonine + NAD+ <=> 2-Amino-3-oxo-4-phosphonooxybutyrate + NADH + H+ (R05681, EC 1.1.1.262). Catalysed by 4-hydroxythreonine-4-phosphate dehydrogenase: pdxA (AMOR_24840).
5) 2-Amino-3-oxo-4-phosphonooxybutyrate => 3-Amino-2-oxopropyl phosphate. 2-Amino-3-oxo-4-phosphonooxybutyrate <=> 3-Amino-2-oxopropyl phosphate + CO2 (R07406, EC 1.1.1.262). Catalysed by 4-hydroxythreonine-4-phosphate dehydrogenase: pdxA.
6) 3-Amino-2-oxopropyl phosphate => Pyridoxine phosphate. 3-Amino-2-oxopropyl phosphate + 1-Deoxy-D-xylulose 5-phosphate <=> Pyridoxine phosphate + Orthophosphate + 2 H2O (R05838, EC 2.6.99.2). Catalysed by pyridoxine 5-phosphate synthase: pdxJ (AMOR_53460).
7) Pyridoxine phosphate => Pyridoxal phosphate. Reaction R00278. No gene is listed for this step.

Further reactions
O-Phospho-4-hydroxy-L-threonine => 4-Hydroxy-L-threonine. O-Phospho-4-hydroxy-L-threonine + H2O <=> 4-Hydroxy-L-threonine + Orthophosphate (R05086, EC 4.2.3.1). Catalysed by threonine synthase: AMOR_55930, thrC (AMOR_01690).
